Organism: Nodosilinea sp. E11, genome GCF_032813545.1 (Cyanobacteriota); 6 of 8 orthologous groups of one pathway present.

- MET3, Sulfate adenylyltransferase small subunit (COG2046; EC 2.7.7.4): RRF56_RS08260 (WP_317037162.1, 393 aa)
- CysC, Adenylylsulfate kinase (COG0529; EC 2.7.1.25): RRF56_RS24615 (WP_317035792.1, 183 aa)
- CysH, Phosphoadenylyl sulfate (PAPS) reductase (COG0175; EC 1.8.4.8): RRF56_RS14150 (WP_317038287.1, 258 aa)
- CysI, Sulfite reductase beta subunit (hemoprotein) (COG0155; EC 1.8.1.2): RRF56_RS06425 (WP_317036810.1, 530 aa), RRF56_RS22745 (WP_317035432.1, 645 aa)
- CysE, Serine acetyltransferase (COG1045; EC 2.3.1.30): RRF56_RS04910 (WP_317036512.1, 246 aa), RRF56_RS20925 (WP_317035096.1, 245 aa), RRF56_RS22130 (WP_317035313.1, 215 aa)
- CysK, Cysteine synthase (COG0031; EC 2.5.1.47): RRF56_RS14760 (WP_317033929.1, 320 aa), RRF56_RS18960 (WP_317034724.1, 332 aa)
Not found in this genome: CysN (COG2895), CysJ (COG0369)

Pathway or system: Cysteine biosynthesis.
